Organism: Acinetobacter celticus. Proteins placed by automatic annotation (unreviewed entries).

Member: tRNA (guanine(46)-N(7))-methyltransferase (EC 2.1.1.33). Genes: trmB (BBP83_06355, A0A1C3CWJ2)
  guanosine(46) in tRNA + S-adenosyl-L-methionine = N(7)-methylguanosine(46) in tRNA + S-adenosyl-L-homocysteine [RHEA:42708]

Pathway: N(7)-methylguanine-tRNA biosynthesis (trna modification) in Acinetobacter celticus.
